One subsystem of EMBL GEMs Thalassobacter stenotrophicus CECT 5294, a genome-scale metabolic model of Thalassobacter stenotrophicus CECT 5294: 10 reactions and 6 genes.
The model file names no subsystems; reactions are grouped by the subsystem or pathway that their identifiers have in BiGG, VMH, KEGG or MetaCyc, so a group may be only a fragment of its pathway.

reaction | equation | compartment | EC | gene rule | PMID
Aldehyde dehydrogenase  propanal  NAD | H2O + Nicotinamide adenine dinucleotide + Propanal => 2 H+ + Nicotinamide adenine dinucleotide - reduced + Propionate (n-C3:0) | cytosol | - | WP_058124062.1 | -
Aldehyde dehydrogenase  aminoacetaldehyde  NAD | H2O + Nicotinamide adenine dinucleotide + Aminoacetaldehyde => Glycine + H+ + Nicotinamide adenine dinucleotide - reduced | cytosol | - | WP_058124062.1 | -
FORAMD | H2O + Formamide => Formate + Ammonium | cytosol | 3.5.1.49 | WP_058123645.1 | -
Galactarate dehydratase | D Galactarate => H2O + 5 Dehydro 4 deoxy D glucarate | cytosol | 4.2.1.42 | WP_058122963.1 | -
5 dehydro 4 deoxyglucarate aldolase | 5 Dehydro 4 deoxy D glucarate => Pyruvate + 2 Hydroxy 3 oxopropanoate | cytosol | 4.1.2.20 | - | -
2 hydroxy 3 oxopropionate reductase  NAD | (R)-Glycerate + Nicotinamide adenine dinucleotide <=> H+ + Nicotinamide adenine dinucleotide - reduced + 2 Hydroxy 3 oxopropanoate | cytosol | 1.1.1, 1.1.1.60 | WP_038004950.1 | -
Inositol catabolic reactions  lumped | ATP + 2-Inosose => ADP + Dihydroxyacetone phosphate + 2 H+ + Malonate semialdehyde | cytosol | - | - | -
Methyl cis aconitase | 2-Methylcitrate <=> Methylisocitrate | cytosol | - | - | -
Maltodextrin glucosidase  dextrin | 2 H2O + Dextrin => 2 D-Glucose | cytosol | - | WP_058122668.1 | -
Tartrate decarboxylase | H+ + L-tartrate => CO2 + (R)-Glycerate | cytosol | 4.1.1.73 | WP_058124057.1 | -

Subsystem: Carbohydrates and related molecules